Pyruvate fermentation in Alloscardovia macacae

Class: Fermentation. Proteins placed by automatic annotation (unreviewed entries).

Sub-pathway: formate from pyruvate
Step 1 of 1: formate C-acetyltransferase (EC 2.3.1.54). Genes: ALMA_0821 (A0A261F5G8)
  formate + acetyl-CoA = pyruvate + CoA [RHEA:11844]
